Apoptosis - fly - Trichomycterus rosablanca
KEGG pathway trn04214
Organism: Trichomycterus rosablanca (Eukaryotes > Animals > Fishes > Siluriformes)
Genes are placed on KEGG's reference pathway by orthology. The organism may not use every step.
Class: Cellular Processes > Cell growth and death

## Interactions and regulation (reference wiring, genes placed by orthology)
elf1 group (elf1, elf2a, elf2b, 134329341 [ELF1_2_4]) induces expression of casp7.
prdx4 inhibits xiap.
xiap inhibits casp7 and traf4b/traf4a.
casp7 inhibits btf3/btf3l4, lmnl3/lmnb2/lmnb1, eif5/134315131 [EIF5] and parp1.
traf4b/traf4a activates map3k5/si:ch211-1i11.3.
map3k5/si:ch211-1i11.3 indirectly activates mapk8a group (mapk8a, mapk8b, mapk9, mapk10).
mapk8a group activates june/jun/134312443 [JUN] by phosphorylation.
june/jun/134312443 [JUN] induces expression of dusp10.
dusp10 inhibits mapk8a group.
eif2ak3 activates atf4a.
atf4a inhibits and represses expression of xiap.
134315104 [HTRA2] inhibits xiap.
casp8 group (casp8, casp8l1, casp10, 134316472 [CASP8]) activates casp7.
egfra activates kras/zgc:55558.
kras/zgc:55558 activates braf.
braf activates mapk3/mapk1.
The complex of stk3 + sav1 + lats1/lats2 inhibits and represses expression of xiap.
atm activates tp63.
atr activates tp63.
map3k7 activates map2k7 by phosphorylation.
map2k7 activates mapk8a group by phosphorylation.

## Genes
btf3 (134303341): nascent polypeptide-associated complex subunit beta [K01527]
btf3l4 (134331245): nascent polypeptide-associated complex subunit beta [K01527]
apaf1 (134312312): apoptotic protease-activating factor [K02084]
boka (134316771): Bcl-2-related ovarian killer protein [K02561]
bokb (134334812): Bcl-2-related ovarian killer protein [K02561]
134315131: translation initiation factor 5 [K03262]
eif5 (134320669): translation initiation factor 5 [K03262]
prdx4 (134303145): peroxiredoxin 2/4 [K03386; EC 1.11.1.24]
egfra (134302846): epidermal growth factor receptor [K04361; EC 2.7.10.1]
braf (134314976): serine/threonine-protein kinase B-raf [K04365; EC 2.7.11.1]
mapk3 (134300216): mitogen-activated protein kinase 3 [K04371; EC 2.7.11.24]
mapk1 (134335674): mitogen-activated protein kinase 1 [K04371; EC 2.7.11.24]
atf4a (134317098): cyclic AMP-dependent transcription factor ATF-4 [K04374]
casp7 (134321345): caspase 7 [K04397; EC 3.4.22.60]
134316472: caspase 8 [K04398; EC 3.4.22.61]
casp8 (134316473): caspase 8 [K04398; EC 3.4.22.61]
casp8l1 (134317029): caspase 8 [K04398; EC 3.4.22.61]
casp10 (134324732): caspase 8 [K04398; EC 3.4.22.61]
tab2 (134319847): TAK1-binding protein 2 [K04404]
stk3 (134332825): serine/threonine-protein kinase 3 [K04412]
si:ch211-1i11.3 (134309923): mitogen-activated protein kinase kinase kinase 5 [K04426; EC 2.7.11.25]
map3k5 (134320459): mitogen-activated protein kinase kinase kinase 5 [K04426; EC 2.7.11.25]
map3k7 (134320456): mitogen-activated protein kinase kinase kinase 7 isoform X1 [K04427; EC 2.7.11.25]
map2k7 (134328679): dual specificity mitogen-activated protein kinase kinase 7 isoform X1 [K04431; EC 2.7.12.2]
mapk8a (134314565): mitogen-activated protein kinase 8 isoform X1 [K04440; EC 2.7.11.24]
mapk8b (134321522): mitogen-activated protein kinase 8 isoform X1 [K04440; EC 2.7.11.24]
mapk9 (134330371): mitogen-activated protein kinase 9 isoform X1 [K04440; EC 2.7.11.24]
mapk10 (134330639): mitogen-activated protein kinase 10 isoform X1 [K04440; EC 2.7.11.24]
june (134303335): transcription factor AP-1 [K04448]
134312443: transcription factor AP-1 [K04448]
jun (134320007): transcription factor AP-1 [K04448]
xiap (134319629): E3 ubiquitin-protein ligase XIAP [K04725; EC 2.3.2.27]
aifm1 (134303266): apoptosis-inducing factor 1 [K04727; EC 1.-.-.-]
atm (134302800): serine-protein kinase ATM [K04728; EC 2.7.11.1]
tspo (134317177): translocator protein [K05770]
mfn2 (134318360): mitofusin 2 [K06030; EC 3.6.5.-]
atr (134302328): serine/threonine-protein kinase ATR [K06640; EC 2.7.11.1]
lmnl3 (134331237): lamin B [K07611]
lmnb2 (134331924): lamin B [K07611]
lmnb1 (134332454): lamin B [K07611]
kras (134309791): GTPase KRas [K07827]
zgc:55558 (134335869): GTPase KRas [K07827]
rhot1a (134307241): mitochondrial Rho GTPase 1 [K07870; EC 3.6.5.-]
rhot1b (134316239): mitochondrial Rho GTPase 1 [K07870; EC 3.6.5.-]
134315104: HtrA serine peptidase 2 [K08669; EC 3.4.21.108]
134316494: cytochrome c [K08738]
lats1 (134320462): serine/threonine-protein kinase LATS1 [K08791; EC 2.7.11.1]
lats2 (134324203): serine/threonine-protein kinase LATS2 [K08791; EC 2.7.11.1]
eif2ak3 (134315102): eukaryotic translation initiation factor 2-alpha kinase 3 [K08860; EC 2.7.11.1]
elf1 (134318940): E74-like factor 1/2/4 [K09428]
elf2a (134319409): E74-like factor 1/2/4 [K09428]
elf2b (134326363): E74-like factor 1/2/4 [K09428]
134329341: E74-like factor 1/2/4 [K09428]
traf4b (134330470): TNF receptor-associated factor 4 [K09848]
traf4a (134334655): TNF receptor-associated factor 4 [K09848]
tp63 (134316187): tumor protein p63 [K10149]
birc6 (134324916): baculoviral IAP repeat-containing protein 6 (apollon) [K10586; EC 2.3.2.23]
sav1 (134314848): scaffold protein salvador [K16686]
si:dkey-32e23.4 (134318416): dynamin 1-like protein [K17065; EC 3.6.5.5]
dnm1l (134319507): dynamin 1-like protein [K17065; EC 3.6.5.5]
dusp10 (134320542): dual specificity protein phosphatase 10 [K20216; EC 3.1.3.16, 3.1.3.48]
parp1 (134320156): poly [ADP-ribose] polymerase 1 [K24070; EC 2.4.2.30]
